A KEGG organism pathway
Organism: Legionella lytica (Prokaryotes > Bacteria > other Gammaproteobacteria > Legionella)
The steps and any description are KEGG's general ones. This genome's genes are matched to them by orthology.

Genes
* J2N86_07865: AMP-binding protein [K01897; EC 6.2.1.3]
* J2N86_06150: mevalonate kinase [K00869; EC 2.7.1.36]
* icd (J2N86_11115): NADP-dependent isocitrate dehydrogenase [K00031; EC 1.1.1.42]
* J2N86_06685: hydroxymethylglutaryl-CoA lyase [K01640; EC 4.1.3.4]
* J2N86_05940: catalase [K03781; EC 1.11.1.6]
* J2N86_05150: superoxide dismutase family protein [K04565; EC 1.15.1.1]
* sodB (J2N86_00290): superoxide dismutase [Fe] [K04564; EC 1.15.1.1]

The pathway described above: Peroxisome - Legionella lytica
KEGG pathway lly04146
Class: Cellular Processes > Transport and catabolism
